Spliceosome - Budorcas taxicolor (takin) (part 2 of 2)
KEGG pathway btax03040
Organism: Budorcas taxicolor (takin) (Eukaryotes > Animals > Mammals > Artiodactyla)
Projected from a reference pathway through KEGG orthologs, so not all of it need apply to this organism.

## Genes
  128051862: U6 spliceosomal RNA [K14280]
  128051863: U6 spliceosomal RNA [K14280]
  128051864: U6 spliceosomal RNA [K14280]
  128051865: U6 spliceosomal RNA [K14280]
  128051866: U6 spliceosomal RNA [K14280]
  128051868: U6 spliceosomal RNA [K14280]
  128051869: U6 spliceosomal RNA [K14280]
  128051870: U6 spliceosomal RNA [K14280]
  128051871: U6 spliceosomal RNA [K14280]
  128051873: U6 spliceosomal RNA [K14280]
  128051874: U6 spliceosomal RNA [K14280]
  128051875: U6 spliceosomal RNA [K14280]
  128051876: U6 spliceosomal RNA [K14280]
  128051877: U6 spliceosomal RNA [K14280]
  128051878: U6 spliceosomal RNA [K14280]
  128051879: U6 spliceosomal RNA [K14280]
  128052882: U6 spliceosomal RNA [K14280]
  128052883: U6 spliceosomal RNA [K14280]
  128052884: U6 spliceosomal RNA [K14280]
  128052886: U6 spliceosomal RNA [K14280]
  128052888: U6 spliceosomal RNA [K14280]
  128052924: U6 spliceosomal RNA [K14280]
  128052926: U6 spliceosomal RNA [K14280]
  128052927: U6 spliceosomal RNA [K14280]
  128052928: U6 spliceosomal RNA [K14280]
  128052929: U6 spliceosomal RNA [K14280]
  128052930: U6 spliceosomal RNA [K14280]
  128052931: U6 spliceosomal RNA [K14280]
  128052932: U6 spliceosomal RNA [K14280]
  128052933: U6 spliceosomal RNA [K14280]
  128052934: U6 spliceosomal RNA [K14280]
  128052935: U6 spliceosomal RNA [K14280]
  128052936: U6 spliceosomal RNA [K14280]
  128052937: U6 spliceosomal RNA [K14280]
  128052938: U6 spliceosomal RNA [K14280]
  128052940: U6 spliceosomal RNA [K14280]
  128052941: U6 spliceosomal RNA [K14280]
  128052942: U6 spliceosomal RNA [K14280]
  128052943: U6 spliceosomal RNA [K14280]
  128052944: U6 spliceosomal RNA [K14280]
  128052945: U6 spliceosomal RNA [K14280]
  128052946: U6 spliceosomal RNA [K14280]
  128052949: U6 spliceosomal RNA [K14280]
  128052950: U6 spliceosomal RNA [K14280]
  128053607: U6 spliceosomal RNA [K14280]
  128053608: U6 spliceosomal RNA [K14280]
  128053609: U6 spliceosomal RNA [K14280]
  128053610: U6 spliceosomal RNA [K14280]
  128053611: U6 spliceosomal RNA [K14280]
  128053612: U6 spliceosomal RNA [K14280]
  128053613: U6 spliceosomal RNA [K14280]
  128053614: U6 spliceosomal RNA [K14280]
  128053616: U6 spliceosomal RNA [K14280]
  128053617: U6 spliceosomal RNA [K14280]
  128053618: U6 spliceosomal RNA [K14280]
  128053621: U6 spliceosomal RNA [K14280]
  128053622: U6 spliceosomal RNA [K14280]
  128053623: U6 spliceosomal RNA [K14280]
  128053624: U6 spliceosomal RNA [K14280]
  128053625: U6 spliceosomal RNA [K14280]
  128053627: U6 spliceosomal RNA [K14280]
  128053629: U6 spliceosomal RNA [K14280]
  128054870: U6 spliceosomal RNA [K14280]
  128054871: U6 spliceosomal RNA [K14280]
  128054872: U6 spliceosomal RNA [K14280]
  128054873: U6 spliceosomal RNA [K14280]
  128054875: U6 spliceosomal RNA [K14280]
  128054876: U6 spliceosomal RNA [K14280]
  128054877: U6 spliceosomal RNA [K14280]
  128054879: U6 spliceosomal RNA [K14280]
  128054881: U6 spliceosomal RNA [K14280]
  128054882: U6 spliceosomal RNA [K14280]
  128054922: U6 spliceosomal RNA [K14280]
  128054923: U6 spliceosomal RNA [K14280]
  128054924: U6 spliceosomal RNA [K14280]
  128054925: U6 spliceosomal RNA [K14280]
  128054927: U6 spliceosomal RNA [K14280]
  128054928: U6 spliceosomal RNA [K14280]
  128054929: U6 spliceosomal RNA [K14280]
  128054930: U6 spliceosomal RNA [K14280]
  128054931: U6 spliceosomal RNA [K14280]
  128054932: U6 spliceosomal RNA [K14280]
  128054933: U6 spliceosomal RNA [K14280]
  128054934: U6 spliceosomal RNA [K14280]
  128054935: U6 spliceosomal RNA [K14280]
  128054936: U6 spliceosomal RNA [K14280]
  128054937: U6 spliceosomal RNA [K14280]
  128054938: U6 spliceosomal RNA [K14280]
  128054939: U6 spliceosomal RNA [K14280]
  128054940: U6 spliceosomal RNA [K14280]
  128054941: U6 spliceosomal RNA [K14280]
  128054944: U6 spliceosomal RNA [K14280]
  128054945: U6 spliceosomal RNA [K14280]
  128054948: U6 spliceosomal RNA [K14280]
  128054949: U6 spliceosomal RNA [K14280]
  128054950: U6 spliceosomal RNA [K14280]
  128054951: U6 spliceosomal RNA [K14280]
  128054952: U6 spliceosomal RNA [K14280]
  128054953: U6 spliceosomal RNA [K14280]
  128057004: U6 spliceosomal RNA [K14280]
  128057005: U6 spliceosomal RNA [K14280]
  128057006: U6 spliceosomal RNA [K14280]
  128057007: U6 spliceosomal RNA [K14280]
  128057008: U6 spliceosomal RNA [K14280]
  128057009: U6 spliceosomal RNA [K14280]
  128057010: U6 spliceosomal RNA [K14280]
  128057011: U6 spliceosomal RNA [K14280]
  128057012: U6 spliceosomal RNA [K14280]
  128057013: U6 spliceosomal RNA [K14280]
  128057014: U6 spliceosomal RNA [K14280]
  128057015: U6 spliceosomal RNA [K14280]
  128057017: U6 spliceosomal RNA [K14280]
  128057018: U6 spliceosomal RNA [K14280]
  128057020: U6 spliceosomal RNA [K14280]
  128057021: U6 spliceosomal RNA [K14280]
  128057022: U6 spliceosomal RNA [K14280]
  128057023: U6 spliceosomal RNA [K14280]
  128057024: U6 spliceosomal RNA [K14280]
  128057025: U6 spliceosomal RNA [K14280]
  128057026: U6 spliceosomal RNA [K14280]
  128057027: U6 spliceosomal RNA [K14280]
  128057028: U6 spliceosomal RNA [K14280]
  128057029: U6 spliceosomal RNA [K14280]
  128057030: U6 spliceosomal RNA [K14280]
  128057033: U6 spliceosomal RNA [K14280]
  128057034: U6 spliceosomal RNA [K14280]
  128057035: U6 spliceosomal RNA [K14280]
  128057036: U6 spliceosomal RNA [K14280]
  128057037: U6 spliceosomal RNA [K14280]
  128057038: U6 spliceosomal RNA [K14280]
  128057040: U6 spliceosomal RNA [K14280]
  128057041: U6 spliceosomal RNA [K14280]
  128057042: U6 spliceosomal RNA [K14280]
  128057043: U6 spliceosomal RNA [K14280]
  128057044: U6 spliceosomal RNA [K14280]
  128057045: U6 spliceosomal RNA [K14280]
  128057046: U6 spliceosomal RNA [K14280]
  128057047: U6 spliceosomal RNA [K14280]
  128057049: U6 spliceosomal RNA [K14280]
  128057050: U6 spliceosomal RNA [K14280]
  128057051: U6 spliceosomal RNA [K14280]
  128057052: U6 spliceosomal RNA [K14280]
  128057054: U6 spliceosomal RNA [K14280]
  128057056: U6 spliceosomal RNA [K14280]
  128057060: U6 spliceosomal RNA [K14280]
  128057061: U6 spliceosomal RNA [K14280]
  128057122: U6 spliceosomal RNA [K14280]
  128057124: U6 spliceosomal RNA [K14280]
  128057125: U6 spliceosomal RNA [K14280]
  128057126: U6 spliceosomal RNA [K14280]
  128057127: U6 spliceosomal RNA [K14280]
  128057128: U6 spliceosomal RNA [K14280]
  128057129: U6 spliceosomal RNA [K14280]
  128057130: U6 spliceosomal RNA [K14280]
  128057131: U6 spliceosomal RNA [K14280]
  128057132: U6 spliceosomal RNA [K14280]
  128057133: U6 spliceosomal RNA [K14280]
  128057134: U6 spliceosomal RNA [K14280]
  128057135: U6 spliceosomal RNA [K14280]
  128057136: U6 spliceosomal RNA [K14280]
  128057137: U6 spliceosomal RNA [K14280]
  128057138: U6 spliceosomal RNA [K14280]
  128057140: U6 spliceosomal RNA [K14280]
  128057141: U6 spliceosomal RNA [K14280]
  128057816: U6 spliceosomal RNA [K14280]
  128057824: U6 spliceosomal RNA [K14280]
  128057832: U6 spliceosomal RNA [K14280]
  128057840: U6 spliceosomal RNA [K14280]
  128057848: U6 spliceosomal RNA [K14280]
  128057863: U6 spliceosomal RNA [K14280]
  128057869: U6 spliceosomal RNA [K14280]
  128057876: U6 spliceosomal RNA [K14280]
  128057884: U6 spliceosomal RNA [K14280]
  128057891: U6 spliceosomal RNA [K14280]
  128057892: U6 spliceosomal RNA [K14280]
  128057893: U6 spliceosomal RNA [K14280]
  128057894: U6 spliceosomal RNA [K14280]
  128057895: U6 spliceosomal RNA [K14280]
  128057896: U6 spliceosomal RNA [K14280]
  128057897: U6 spliceosomal RNA [K14280]
  128057898: U6 spliceosomal RNA [K14280]
  128057899: U6 spliceosomal RNA [K14280]
  128057900: U6 spliceosomal RNA [K14280]
  128057901: U6 spliceosomal RNA [K14280]
  128057902: U6 spliceosomal RNA [K14280]
  128057904: U6 spliceosomal RNA [K14280]
  128057905: U6 spliceosomal RNA [K14280]
  128057906: U6 spliceosomal RNA [K14280]
  128057908: U6 spliceosomal RNA [K14280]
  128057909: U6 spliceosomal RNA [K14280]
  128057915: U6 spliceosomal RNA [K14280]
  128057926: U6 spliceosomal RNA [K14280]
  128057937: U6 spliceosomal RNA [K14280]
  128057948: U6 spliceosomal RNA [K14280]
  128057970: U6 spliceosomal RNA [K14280]
  128057981: U6 spliceosomal RNA [K14280]
  128057992: U6 spliceosomal RNA [K14280]
  128058000: U6 spliceosomal RNA [K14280]
  128058005: U6 spliceosomal RNA [K14280]
  128058010: U6 spliceosomal RNA [K14280]
  128058019: U6 spliceosomal RNA [K14280]
  128058025: U6 spliceosomal RNA [K14280]
  128058028: U6 spliceosomal RNA [K14280]
  128058033: U6 spliceosomal RNA [K14280]
  128058041: U6 spliceosomal RNA [K14280]
  128058050: U6 spliceosomal RNA [K14280]
  128058057: U6 spliceosomal RNA [K14280]
  128058065: U6 spliceosomal RNA [K14280]
  128058073: U6 spliceosomal RNA [K14280]
  128058080: U6 spliceosomal RNA [K14280]
  128058088: U6 spliceosomal RNA [K14280]
  128058096: U6 spliceosomal RNA [K14280]
  128058103: U6 spliceosomal RNA [K14280]
  128058111: U6 spliceosomal RNA [K14280]
  128058118: U6 spliceosomal RNA [K14280]
  128058126: U6 spliceosomal RNA [K14280]
  128058133: U6 spliceosomal RNA [K14280]
  128058139: U6 spliceosomal RNA [K14280]
  128058143: U6 spliceosomal RNA [K14280]
  128058155: U6 spliceosomal RNA [K14280]
  128058160: U6 spliceosomal RNA [K14280]
  128058170: U6 spliceosomal RNA [K14280]
  128058188: U6 spliceosomal RNA [K14280]
  128058192: U6 spliceosomal RNA [K14280]
  128058196: U6 spliceosomal RNA [K14280]
  128058226: U6 spliceosomal RNA [K14280]
  128058231: U6 spliceosomal RNA [K14280]
  128058238: U6 spliceosomal RNA [K14280]
  128058243: U6 spliceosomal RNA [K14280]
  128058247: U6 spliceosomal RNA [K14280]
  128058253: U6 spliceosomal RNA [K14280]
  128058260: U6 spliceosomal RNA [K14280]
  128058272: U6 spliceosomal RNA [K14280]
  128058278: U6 spliceosomal RNA [K14280]
  128058284: U6 spliceosomal RNA [K14280]
  128058290: U6 spliceosomal RNA [K14280]
  128058296: U6 spliceosomal RNA [K14280]
  128058628: U6 spliceosomal RNA [K14280]
  128058633: U6 spliceosomal RNA [K14280]
  128058641: U6 spliceosomal RNA [K14280]
  128058648: U6 spliceosomal RNA [K14280]
  128058660: U6 spliceosomal RNA [K14280]
  128058668: U6 spliceosomal RNA [K14280]
  128058675: U6 spliceosomal RNA [K14280]
  128058683: U6 spliceosomal RNA [K14280]
  128058689: U6 spliceosomal RNA [K14280]
  128058950: U6 spliceosomal RNA [K14280]
  128058951: U6 spliceosomal RNA [K14280]
  128058952: U6 spliceosomal RNA [K14280]
  128058953: U6 spliceosomal RNA [K14280]
  128058954: U6 spliceosomal RNA [K14280]
  128058955: U6 spliceosomal RNA [K14280]
  128058956: U6 spliceosomal RNA [K14280]
  128058958: U6 spliceosomal RNA [K14280]
  128058959: U6 spliceosomal RNA [K14280]
  128058960: U6 spliceosomal RNA [K14280]
  128058961: U6 spliceosomal RNA [K14280]
  128058962: U6 spliceosomal RNA [K14280]
  128058963: U6 spliceosomal RNA [K14280]
  128058965: U6 spliceosomal RNA [K14280]
  128058966: U6 spliceosomal RNA [K14280]
  128058967: U6 spliceosomal RNA [K14280]
  128058969: U6 spliceosomal RNA [K14280]
  128058970: U6 spliceosomal RNA [K14280]
  128058971: U6 spliceosomal RNA [K14280]
  128058972: U6 spliceosomal RNA [K14280]
  128058973: U6 spliceosomal RNA [K14280]
  128058974: U6 spliceosomal RNA [K14280]
  128058977: U6 spliceosomal RNA [K14280]
  128058978: U6 spliceosomal RNA [K14280]
  128059679: U6 spliceosomal RNA [K14280]
  128059680: U6 spliceosomal RNA [K14280]
  128059681: U6 spliceosomal RNA [K14280]
  128059682: U6 spliceosomal RNA [K14280]
  128059683: U6 spliceosomal RNA [K14280]
  128059685: U6 spliceosomal RNA [K14280]
  128059686: U6 spliceosomal RNA [K14280]
  128059687: U6 spliceosomal RNA [K14280]
  128059688: U6 spliceosomal RNA [K14280]
  128059689: U6 spliceosomal RNA [K14280]
  128059690: U6 spliceosomal RNA [K14280]
  128059691: U6 spliceosomal RNA [K14280]
  128059692: U6 spliceosomal RNA [K14280]
  128059693: U6 spliceosomal RNA [K14280]
  128059694: U6 spliceosomal RNA [K14280]
  128059696: U6 spliceosomal RNA [K14280]
  128059697: U6 spliceosomal RNA [K14280]
  128059698: U6 spliceosomal RNA [K14280]
  128059699: U6 spliceosomal RNA [K14280]
  128059700: U6 spliceosomal RNA [K14280]
  128059702: U6 spliceosomal RNA [K14280]
  128059704: U6 spliceosomal RNA [K14280]
  128059705: U6 spliceosomal RNA [K14280]
  128061046: U6 spliceosomal RNA [K14280]
  128061047: U6 spliceosomal RNA [K14280]
  128061048: U6 spliceosomal RNA [K14280]
  128061050: U6 spliceosomal RNA [K14280]
  128061051: U6 spliceosomal RNA [K14280]
  128061052: U6 spliceosomal RNA [K14280]
  128061053: U6 spliceosomal RNA [K14280]
  128061054: U6 spliceosomal RNA [K14280]
  128061055: U6 spliceosomal RNA [K14280]
  128061056: U6 spliceosomal RNA [K14280]
  128061057: U6 spliceosomal RNA [K14280]
  128061058: U6 spliceosomal RNA [K14280]
  128061059: U6 spliceosomal RNA [K14280]
  128061061: U6 spliceosomal RNA [K14280]
  128061062: U6 spliceosomal RNA [K14280]
  128061063: U6 spliceosomal RNA [K14280]
  128061064: U6 spliceosomal RNA [K14280]
  128061066: U6 spliceosomal RNA [K14280]
  128061067: U6 spliceosomal RNA [K14280]
  128061912: U6 spliceosomal RNA [K14280]
  128061913: U6 spliceosomal RNA [K14280]
  128061914: U6 spliceosomal RNA [K14280]
  128061915: U6 spliceosomal RNA [K14280]
  128061916: U6 spliceosomal RNA [K14280]
  128061917: U6 spliceosomal RNA [K14280]
  128061918: U6 spliceosomal RNA [K14280]
  128061919: U6 spliceosomal RNA [K14280]
  128061920: U6 spliceosomal RNA [K14280]
  128061921: U6 spliceosomal RNA [K14280]
  128061922: U6 spliceosomal RNA [K14280]
  128061923: U6 spliceosomal RNA [K14280]
  128061924: U6 spliceosomal RNA [K14280]
  128061925: U6 spliceosomal RNA [K14280]
  128061926: U6 spliceosomal RNA [K14280]
  128061928: U6 spliceosomal RNA [K14280]
  128061929: U6 spliceosomal RNA [K14280]
  128061930: U6 spliceosomal RNA [K14280]
  128062668: U6 spliceosomal RNA [K14280]
  128062670: U6 spliceosomal RNA [K14280]
  128062671: U6 spliceosomal RNA [K14280]
  128062672: U6 spliceosomal RNA [K14280]
  128062673: U6 spliceosomal RNA [K14280]
  128062674: U6 spliceosomal RNA [K14280]
  128062675: U6 spliceosomal RNA [K14280]
  128062676: U6 spliceosomal RNA [K14280]
  128062677: U6 spliceosomal RNA [K14280]
  128062678: U6 spliceosomal RNA [K14280]
  128062679: U6 spliceosomal RNA [K14280]
  128062680: U6 spliceosomal RNA [K14280]
  128062681: U6 spliceosomal RNA [K14280]
  128062682: U6 spliceosomal RNA [K14280]
  128062683: U6 spliceosomal RNA [K14280]
  128062684: U6 spliceosomal RNA [K14280]
  128062686: U6 spliceosomal RNA [K14280]
  128062687: U6 spliceosomal RNA [K14280]
  128062688: U6 spliceosomal RNA [K14280]
  128062689: U6 spliceosomal RNA [K14280]
  128062690: U6 spliceosomal RNA [K14280]
  128062691: U6 spliceosomal RNA [K14280]
  128062695: U6 spliceosomal RNA [K14280]
  128064237: U6 spliceosomal RNA [K14280]
  128064238: U6 spliceosomal RNA [K14280]
  128064239: U6 spliceosomal RNA [K14280]
  128064240: U6 spliceosomal RNA [K14280]
  128064241: U6 spliceosomal RNA [K14280]
  128064242: U6 spliceosomal RNA [K14280]
  128064243: U6 spliceosomal RNA [K14280]
  128064244: U6 spliceosomal RNA [K14280]
  128064245: U6 spliceosomal RNA [K14280]
  128064246: U6 spliceosomal RNA [K14280]
  128064247: U6 spliceosomal RNA [K14280]
  128064248: U6 spliceosomal RNA [K14280]
  128064249: U6 spliceosomal RNA [K14280]
  128064250: U6 spliceosomal RNA [K14280]
  128064251: U6 spliceosomal RNA [K14280]
  128064252: U6 spliceosomal RNA [K14280]
  128064253: U6 spliceosomal RNA [K14280]
  128064254: U6 spliceosomal RNA [K14280]
  128064255: U6 spliceosomal RNA [K14280]
  128064256: U6 spliceosomal RNA [K14280]
  128064258: U6 spliceosomal RNA [K14280]
  128064259: U6 spliceosomal RNA [K14280]
  128064260: U6 spliceosomal RNA [K14280]
  128064261: U6 spliceosomal RNA [K14280]
  128064262: U6 spliceosomal RNA [K14280]
  128064263: U6 spliceosomal RNA [K14280]
  128064264: U6 spliceosomal RNA [K14280]
  128064265: U6 spliceosomal RNA [K14280]
  128064266: U6 spliceosomal RNA [K14280]
  128064267: U6 spliceosomal RNA [K14280]
  128064268: U6 spliceosomal RNA [K14280]
  128064269: U6 spliceosomal RNA [K14280]
  128064270: U6 spliceosomal RNA [K14280]
  128065695: U6 spliceosomal RNA [K14280]
  128065696: U6 spliceosomal RNA [K14280]
  128065697: U6 spliceosomal RNA [K14280]
  128065698: U6 spliceosomal RNA [K14280]
  128065699: U6 spliceosomal RNA [K14280]
  128065702: U6 spliceosomal RNA [K14280]
  128065703: U6 spliceosomal RNA [K14280]
  128065704: U6 spliceosomal RNA [K14280]
  128065705: U6 spliceosomal RNA [K14280]
  128065707: U6 spliceosomal RNA [K14280]
  128065708: U6 spliceosomal RNA [K14280]
  128065709: U6 spliceosomal RNA [K14280]
  128065710: U6 spliceosomal RNA [K14280]
  128065795: U6 spliceosomal RNA [K14280]
  128065796: U6 spliceosomal RNA [K14280]
  128065797: U6 spliceosomal RNA [K14280]
  128065798: U6 spliceosomal RNA [K14280]
  128065799: U6 spliceosomal RNA [K14280]
  128065802: U6 spliceosomal RNA [K14280]
  128065803: U6 spliceosomal RNA [K14280]
  128065804: U6 spliceosomal RNA [K14280]
  128065805: U6 spliceosomal RNA [K14280]
  128065806: U6 spliceosomal RNA [K14280]
  128066280: U6 spliceosomal RNA [K14280]
  128066281: U6 spliceosomal RNA [K14280]
  128066282: U6 spliceosomal RNA [K14280]
  128066283: U6 spliceosomal RNA [K14280]
  128066284: U6 spliceosomal RNA [K14280]
  128066285: U6 spliceosomal RNA [K14280]
  128066286: U6 spliceosomal RNA [K14280]
  128066287: U6 spliceosomal RNA [K14280]
  128066288: U6 spliceosomal RNA [K14280]
  128066289: U6 spliceosomal RNA [K14280]
  128066290: U6 spliceosomal RNA [K14280]
  128066291: U6 spliceosomal RNA [K14280]
  128066292: U6 spliceosomal RNA [K14280]
  128066293: U6 spliceosomal RNA [K14280]
  128066294: U6 spliceosomal RNA [K14280]
  128066295: U6 spliceosomal RNA [K14280]
  128066297: U6 spliceosomal RNA [K14280]
  128066298: U6 spliceosomal RNA [K14280]
  128066299: U6 spliceosomal RNA [K14280]
  128066301: U6 spliceosomal RNA [K14280]
  128066305: U6 spliceosomal RNA [K14280]
  128066306: U6 spliceosomal RNA [K14280]
  128066307: U6 spliceosomal RNA [K14280]
  128067146: U6 spliceosomal RNA [K14280]
  128067147: U6 spliceosomal RNA [K14280]
  128067148: U6 spliceosomal RNA [K14280]
  128067149: U6 spliceosomal RNA [K14280]
  128067150: U6 spliceosomal RNA [K14280]
  128067151: U6 spliceosomal RNA [K14280]
  128067152: U6 spliceosomal RNA [K14280]
  128067153: U6 spliceosomal RNA [K14280]
  128067154: U6 spliceosomal RNA [K14280]
  128067155: U6 spliceosomal RNA [K14280]
  128067156: U6 spliceosomal RNA [K14280]
  128067157: U6 spliceosomal RNA [K14280]
  128067158: U6 spliceosomal RNA [K14280]
  128067160: U6 spliceosomal RNA [K14280]
  128067161: U6 spliceosomal RNA [K14280]
  128067162: U6 spliceosomal RNA [K14280]
  128067163: U6 spliceosomal RNA [K14280]
  128067164: U6 spliceosomal RNA [K14280]
  128067165: U6 spliceosomal RNA [K14280]
  128067167: U6 spliceosomal RNA [K14280]
  128067168: U6 spliceosomal RNA [K14280]
  128067169: U6 spliceosomal RNA [K14280]
  128067170: U6 spliceosomal RNA [K14280]
  128067171: U6 spliceosomal RNA [K14280]
  128067172: U6 spliceosomal RNA [K14280]
  128067173: U6 spliceosomal RNA [K14280]
  128067587: U6 spliceosomal RNA [K14280]
  128067588: U6 spliceosomal RNA [K14280]
  128067589: U6 spliceosomal RNA [K14280]
  128067590: U6 spliceosomal RNA [K14280]
  128067591: U6 spliceosomal RNA [K14280]
  128067592: U6 spliceosomal RNA [K14280]
  128067593: U6 spliceosomal RNA [K14280]
  128067594: U6 spliceosomal RNA [K14280]
  128067595: U6 spliceosomal RNA [K14280]
  128067597: U6 spliceosomal RNA [K14280]
  128067598: U6 spliceosomal RNA [K14280]
  128067599: U6 spliceosomal RNA [K14280]
  128068094: U6 spliceosomal RNA [K14280]
  128068095: U6 spliceosomal RNA [K14280]
  128068096: U6 spliceosomal RNA [K14280]
  128068097: U6 spliceosomal RNA [K14280]
  128068098: U6 spliceosomal RNA [K14280]
  128068099: U6 spliceosomal RNA [K14280]
  128068100: U6 spliceosomal RNA [K14280]
  128068101: U6 spliceosomal RNA [K14280]
  128068103: U6 spliceosomal RNA [K14280]
  128068104: U6 spliceosomal RNA [K14280]
  128068118: U6 spliceosomal RNA [K14280]
  128068119: U6 spliceosomal RNA [K14280]
  128068413: U6 spliceosomal RNA [K14280]
  128068414: U6 spliceosomal RNA [K14280]
  128068415: U6 spliceosomal RNA [K14280]
  128068416: U6 spliceosomal RNA [K14280]
  128068417: U6 spliceosomal RNA [K14280]
  128068418: U6 spliceosomal RNA [K14280]
  128068419: U6 spliceosomal RNA [K14280]
  128068421: U6 spliceosomal RNA [K14280]
  128068423: U6 spliceosomal RNA [K14280]
  128068424: U6 spliceosomal RNA [K14280]
  128068425: U6 spliceosomal RNA [K14280]
  128069279: U6 spliceosomal RNA [K14280]
  128069280: U6 spliceosomal RNA [K14280]
  128069281: U6 spliceosomal RNA [K14280]
  128069283: U6 spliceosomal RNA [K14280]
  128069284: U6 spliceosomal RNA [K14280]
  128069285: U6 spliceosomal RNA [K14280]
  128069286: U6 spliceosomal RNA [K14280]
  128069287: U6 spliceosomal RNA [K14280]
  128069288: U6 spliceosomal RNA [K14280]
  128070643: U6 spliceosomal RNA [K14280]
  128070644: U6 spliceosomal RNA [K14280]
  128070645: U6 spliceosomal RNA [K14280]
  128070646: U6 spliceosomal RNA [K14280]
  128070649: U6 spliceosomal RNA [K14280]
  128070650: U6 spliceosomal RNA [K14280]
  128070651: U6 spliceosomal RNA [K14280]
  128070652: U6 spliceosomal RNA [K14280]
  128070653: U6 spliceosomal RNA [K14280]
  128070656: U6 spliceosomal RNA [K14280]
  128070657: U6 spliceosomal RNA [K14280]
  128070658: U6 spliceosomal RNA [K14280]
  128070659: U6 spliceosomal RNA [K14280]
  128070699: U6 spliceosomal RNA [K14280]
  128070700: U6 spliceosomal RNA [K14280]
  128070702: U6 spliceosomal RNA [K14280]
  128070703: U6 spliceosomal RNA [K14280]
  128070704: U6 spliceosomal RNA [K14280]
  128070705: U6 spliceosomal RNA [K14280]
  128070706: U6 spliceosomal RNA [K14280]
  128070707: U6 spliceosomal RNA [K14280]
  128070708: U6 spliceosomal RNA [K14280]
  128070709: U6 spliceosomal RNA [K14280]
  128070710: U6 spliceosomal RNA [K14280]
  128070711: U6 spliceosomal RNA [K14280]
  128070712: U6 spliceosomal RNA [K14280]
  128070713: U6 spliceosomal RNA [K14280]
  128070714: U6 spliceosomal RNA [K14280]
  128070715: U6 spliceosomal RNA [K14280]
  128070716: U6 spliceosomal RNA [K14280]
  128070717: U6 spliceosomal RNA [K14280]
  128070718: U6 spliceosomal RNA [K14280]
  128070719: U6 spliceosomal RNA [K14280]
  128070720: U6 spliceosomal RNA [K14280]
  128070721: U6 spliceosomal RNA [K14280]
  128070722: U6 spliceosomal RNA [K14280]
  128070723: U6 spliceosomal RNA [K14280]
  128070724: U6 spliceosomal RNA [K14280]
  128070725: U6 spliceosomal RNA [K14280]
  128070726: U6 spliceosomal RNA [K14280]
  128070727: U6 spliceosomal RNA [K14280]
  128070728: U6 spliceosomal RNA [K14280]
  128070729: U6 spliceosomal RNA [K14280]
  128070731: U6 spliceosomal RNA [K14280]
  128070732: U6 spliceosomal RNA [K14280]
  128070733: U6 spliceosomal RNA [K14280]
  128070734: U6 spliceosomal RNA [K14280]
  128070735: U6 spliceosomal RNA [K14280]
  128070736: U6 spliceosomal RNA [K14280]
  128070738: U6 spliceosomal RNA [K14280]
  128071089: U6 spliceosomal RNA [K14280]
  128071090: U6 spliceosomal RNA [K14280]
  128071091: U6 spliceosomal RNA [K14280]
  128071159: U6 spliceosomal RNA [K14280]
  128071309: U6 spliceosomal RNA [K14280]
  128071410: U6 spliceosomal RNA [K14280]
  CASC3 (128064520): protein CASC3 [K14323]
  RP9 (128046769): retinitis pigmentosa 9 protein [K19604]
  SRSF9 (128062315): serine/arginine-rich splicing factor 9 [K21123]
  CWC25 (128064995): pre-mRNA-splicing factor CWC25 homolog [K28450]
  YJU2 (128051222): splicing factor YJU2 isoform X1 [K28527]
